MapMan bin: Redox homeostasis > enzymatic reactive oxygen scavenging > superoxide dismutase activities > copper/zinc superoxide dismutase (CSD)
Species: Quercus lobata
Database: MapMan bin assignment (PLAZA 5.0)
Identifier: 10.2.1.3
Parent bin: Redox homeostasis > enzymatic reactive oxygen scavenging > superoxide dismutase activities

Genes assigned to this bin (4):
CSD2 CSD3 QL03p000928 QL03p001250
